Oxidoreductases: acting on the CH-NH2 group of donors (EC 1.4) in the metabolic network seed_Seed160488_1 of Pseudomonas putida (strain ATCC 47054 / DSM 6125 / CFBP 8728 / NCIMB 11950 / KT2440)

- L-Glutamate:NADP+ oxidoreductase (deaminating) (rxn00184): NADP(+) + L-glutamate + H2O <=> 2-oxoglutarate + NADPH + H(+) + NH4(+) [cytoplasm]. Genes: peg.666. EC 1.4.1.4, 1.4.1.3
- L-Glutamate:NADP+ oxidoreductase (transaminating) (rxn00085): NADP(+) + 2 L-glutamate <=> 2-oxoglutarate + NADPH + H(+) + L-glutamine [cytoplasm]. Genes: peg.5006 and peg.5007. EC 1.4.1.13
- glycine:oxygen oxidoreductase (deaminating) (rxn00269): glycine + O2 + H2O => glyoxylate + NH4(+) + H2O2 [cytoplasm]. Genes: peg.604. EC 1.4.3.19
- Pyridoxine 5-phosphate:oxygen oxidoreductase (rxn00209): pyridoxine 5'-phosphate + O2 => pyridoxal 5'-phosphate + H2O2 [cytoplasm]. Genes: peg.1120. EC 1.4.3.5
- Pyridoxamine-5'-phosphate:oxygen oxidoreductase (deaminating) (rxn00208): pyridoxamine 5'-phosphate + O2 + H2O => pyridoxal 5'-phosphate + NH4(+) + H2O2 [cytoplasm]. Genes: peg.1120. EC 1.4.3.5
- L-Valine:NAD+ oxidoreductase(deaminating) (rxn01045): NADH + H(+) + NH4(+) + 3-methyl-2-oxobutanoate <=> NAD(+) + L-valine + H2O [cytoplasm]. Genes: peg.4556. EC 1.4.1.9, 1.4.1.23
- glycine oxidase (rxn07295): glycine => 2-iminoacetate [cytoplasm]. Genes: peg.604. EC 1.4.3.19
- glycine:lipoylprotein oxidoreductase (decarboxylating and acceptor-aminomethylating) (rxn06377): glycine + Lipoylprotein => CO2 + S Aminomethyldihydrolipoylprotein [cytoplasm]. Genes: peg.5123 or peg.979. EC 1.4.4.2
- L-glutamate:NAD+ oxidoreductase (deaminating) (rxn00182): NADH + 2-oxoglutarate + H(+) + NH4(+) <=> NAD(+) + L-glutamate + H2O [cytoplasm]. Genes: peg.2060. EC 1.4.1.3, 1.4.1.2
- D-Amino acid dehydrogenase (rxn08291): D-alanine + FAD + H2O <=> FADH2 + 2 H(+) + pyruvate + NH4(+) [cytoplasm]. Genes: peg.3562 or peg.4257 or peg.4377 or peg.5201. EC 1.4.99.1
- L-Aspartic acid:oxygen oxidoreductase (deaminating) (rxn00262): L-aspartate + O2 + H2O => oxaloacetate + NH4(+) + H2O2 [cytoplasm]. Genes: peg.1414. EC 1.4.3.16
- L-Isoleucine:NAD+ oxidoreductase(deaminating) (rxn01573): NADH + (S)-3-methyl-2-oxopentanoate + H(+) + NH4(+) <=> L-isoleucine + NAD(+) + H2O [cytoplasm]. Genes: peg.4556. EC 1.4.1.9
- L-leucine:NAD+ oxidoreductase (deaminating) (rxn00804): NADH + H(+) + 4-methyl-2-oxopentanoate + NH4(+) <=> L-leucine + NAD(+) + H2O [cytoplasm]. Genes: peg.4556. EC 1.4.1.9
- L-aspartate:oxygen oxidoreductase (rxn00338): L-aspartate + O2 => Iminoaspartate + H2O2 [cytoplasm]. Genes: peg.1414. EC 1.4.3.16
